# Vesicle trafficking > multi-pathway trafficking regulation > target membrane fusion > SNARE membrane fusion complexes > Qc-type SNARE components > SYP5-group component

Organism: Manihot esculenta
Source: MapMan bin assignment (MapMan store resource 540)

Genes assigned to this bin (4):
- LOC110602275 (syntaxin-52)
- LOC110612365 (syntaxin-52)
- manes.11g093100
- manes.s016300

Identifier: 22.5.3.1.4.1
Parent bin: Vesicle trafficking > multi-pathway trafficking regulation > target membrane fusion > SNARE membrane fusion complexes > Qc-type SNARE components
